Lipid metabolism > fatty acid biosynthesis > citrate shuttle > ATP-dependent citrate lyase heterodimer > alpha chain
Calamus simplicifolius, MapMan bin assignment (PLAZA 5.0)

Identifier: 5.1.1.2.1
Parent bin: Lipid metabolism > fatty acid biosynthesis > citrate shuttle > ATP-dependent citrate lyase heterodimer

Genes assigned to this bin (2):
- CALSI_Maker00012614
- CALSI_Maker00014380
